MapMan bin: Protein biosynthesis > ribosome biogenesis > small ribosomal subunit (SSU) > SSU processome > pre-40S ribosomal subunit nuclear assembly > UtpB module > assembly factor (UTP12)
Species: Carica papaya
Database: MapMan bin assignment (PLAZA 5.0)
Identifier: 17.1.3.2.1.3.3
Parent bin: Protein biosynthesis > ribosome biogenesis > small ribosomal subunit (SSU) > SSU processome > pre-40S ribosomal subunit nuclear assembly > UtpB module

Genes assigned to this bin (1):
- Cpa.g.sc5.157
